Galactose metabolism in Lacticaseibacillus rhamnosus

Class: Carbohydrate metabolism. Proteins placed by automatic annotation (unreviewed entries).

Member: galactokinase (EC 2.7.1.6). Genes: galK (BWR10_02965, Q29ZI9)
  alpha-D-galactose + ATP = alpha-D-galactose 1-phosphate + ADP + H(+) [RHEA:13553]
Member: UDP-glucose--hexose-1-phosphate uridylyltransferase (EC 2.7.7.12). Genes: galT (Q29ZI7)
  alpha-D-galactose 1-phosphate + UDP-alpha-D-glucose = alpha-D-glucose 1-phosphate + UDP-alpha-D-galactose [RHEA:13989]
Member: UDP-glucose 4-epimerase (EC 5.1.3.2). Genes: galE (Q29ZI8)
  UDP-alpha-D-glucose = UDP-alpha-D-galactose [RHEA:22168]
